Acarbose and validamycin biosynthesis - Butyricimonas faecalis
KEGG pathway buy00525
Organism: Butyricimonas faecalis (Prokaryotes > Bacteria > Bacteroidota > Butyricimonas)
The steps and any description are KEGG's general ones. This genome's genes are matched to them by orthology.
Class: Metabolism > Biosynthesis of other secondary metabolites

[Reactions]
  D-Glucose 1-phosphate => dTDP-glucose. dTTP + D-Glucose 1-phosphate <=> Diphosphate + dTDP-glucose (R02328, EC 2.7.7.24). Catalysed by glucose-1-phosphate thymidylyltransferase: rfbA (D8S85_07680).
  dTDP-glucose => dTDP-4-oxo-6-deoxy-D-glucose. dTDP-glucose <=> dTDP-4-oxo-6-deoxy-D-glucose + H2O (R06513, EC 4.2.1.46). Catalysed by dTDP-glucose 4,6-dehydratase: rfbB (D8S85_07675).
